A KEGG organism pathway
Organism: Pseudomonas fortuita (Prokaryotes > Bacteria > other Gammaproteobacteria > Pseudomonas)
Derived from the reference map by orthology, which does not show that the pathway is active here.

[Reaction sequence 1 (genes listed for only part of it)]
(1) Phenylacetic acid => Phenylacetyl-CoA. ATP + Phenylacetic acid + CoA <=> AMP + Diphosphate + Phenylacetyl-CoA (R02539, EC 6.2.1.30). Catalysed by phenylacetate-CoA ligase: paaK (OZ911_14525).
(2) Phenylacetyl-CoA => 2-(1,2-Epoxy-1,2-dihydrophenyl)acetyl-CoA. Phenylacetyl-CoA + Oxygen + NADPH + H+ <=> 2-(1,2-Epoxy-1,2-dihydrophenyl)acetyl-CoA + H2O + NADP+ (R09838, EC 1.14.13.149). Catalysed by ring-1,2-phenylacetyl-CoA epoxidase subunit PaaA: paaA (OZ911_14530); ring-1,2-phenylacetyl-CoA epoxidase subunit PaaB: paaB (OZ911_14535); ring-1,2-phenylacetyl-CoA epoxidase subunit PaaC: paaC (OZ911_14540); ring-1,2-phenylacetyl-CoA epoxidase subunit PaaD: paaD (OZ911_14545); ring-1,2-phenylacetyl-CoA epoxidase subunit PaaE: paaE (OZ911_14550).
(3) 2-(1,2-Epoxy-1,2-dihydrophenyl)acetyl-CoA <=> 2-Oxepin-2(3H)-ylideneacetyl-CoA (R09837, EC 5.3.3.18). Catalysed by 2-(1,2-epoxy-1,2-dihydrophenyl)acetyl-CoA isomerase: paaG (OZ911_14505), OZ911_17060.
(4) 2-Oxepin-2(3H)-ylideneacetyl-CoA => 3-Oxo-5,6-dehydrosuberyl-CoA semialdehyde. 2-Oxepin-2(3H)-ylideneacetyl-CoA + H2O <=> 3-Oxo-5,6-dehydrosuberyl-CoA semialdehyde (R09836, EC 3.3.2.12). Catalysed by oxepin-CoA hydrolase / 3-oxo-5,6-dehydrosuberyl-CoA semialdehyde dehydrogenase: paaZ (OZ911_14570).
(5) 3-Oxo-5,6-dehydrosuberyl-CoA semialdehyde => 3-Oxo-5,6-dehydrosuberyl-CoA. 3-Oxo-5,6-dehydrosuberyl-CoA semialdehyde + NADP+ + H2O <=> 3-Oxo-5,6-dehydrosuberyl-CoA + NADPH + H+ (R09820, EC 1.2.1.91). Catalysed by oxepin-CoA hydrolase / 3-oxo-5,6-dehydrosuberyl-CoA semialdehyde dehydrogenase: paaZ.
(6) 3-Oxo-5,6-dehydrosuberyl-CoA => 5-Carboxy-2-pentenoyl-CoA. 3-Oxo-5,6-dehydrosuberyl-CoA + CoA <=> 5-Carboxy-2-pentenoyl-CoA + Acetyl-CoA (R09839, EC 2.3.1.223). Catalysed by 2-(1,2-epoxy-1,2-dihydrophenyl)acetyl-CoA isomerase: paaG, OZ911_17060.
(7) 5-Carboxy-2-pentenoyl-CoA => (3S)-3-Hydroxyadipyl-CoA. 5-Carboxy-2-pentenoyl-CoA + H2O <=> (3S)-3-Hydroxyadipyl-CoA (R06942, EC 4.2.1.17). Catalysed by enoyl-CoA hydratase: OZ911_09295, OZ911_14130, paaF (OZ911_14500).
(8) (3S)-3-Hydroxyadipyl-CoA => 3-Oxoadipyl-CoA. (3S)-3-Hydroxyadipyl-CoA + NAD+ <=> 3-Oxoadipyl-CoA + NADH + H+ (R06941, EC 1.1.1.157). Catalysed by 3-hydroxybutyryl-CoA dehydrogenase: paaH (OZ911_14510), OZ911_17320.
(9) 3-Oxoadipyl-CoA => Succinyl-CoA. Reaction R00829. No gene is listed for this step.

[Further reactions]
4-Hydroxy-2-oxopentanoate => Acetaldehyde. Acetaldehyde + Pyruvate <=> 4-Hydroxy-2-oxopentanoate (R00750, EC 4.1.3.39). Catalysed by 4-hydroxy 2-oxovalerate aldolase: OZ911_06570.
Phenylacetyl-CoA => Phenylacetic acid. Phenylacetyl-CoA + H2O <=> Phenylacetic acid + CoA (R09840, EC 3.1.2.-). Catalysed by acyl-CoA thioesterase: paaI (OZ911_14515).
Phenylpyruvate <=> L-Phenylalanine. L-Phenylalanine + 2-Oxoglutarate <=> Phenylpyruvate + L-Glutamate (R00694, EC 2.6.1.1, 2.6.1.57, 2.6.1.9). Catalysed by aspartate aminotransferase: OZ911_17190; histidinol-phosphate aminotransferase: hisC (OZ911_04770), OZ911_20120; aromatic-amino-acid transaminase: OZ911_07325, OZ911_16125.
D-Phenylalanine => Phenylpyruvate. D-Phenylalanine + H2O + Quinone <=> Phenylpyruvate + Ammonia + Hydroquinone (R01374, EC 1.4.5.1). Catalysed by D-amino-acid dehydrogenase: OZ911_20565, dadA (OZ911_28135).
Phenylpyruvate => 2-Hydroxyphenylacetate. Phenylpyruvate + Oxygen <=> 2-Hydroxyphenylacetate + CO2 (R01372, EC 1.13.11.27). Catalysed by 4-hydroxyphenylpyruvate dioxygenase: hppD (OZ911_13485).
Phenylacetaldehyde <=> Phenylacetic acid. Phenylacetaldehyde + NAD+ + H2O <=> Phenylacetic acid + NADH + H+ (R02536, EC 1.2.1.39). Catalysed by phenylacetaldehyde dehydrogenase: OZ911_11400, OZ911_15440.
2-Phenylacetamide => Phenylacetic acid. 2-Phenylacetamide + H2O <=> Phenylacetic acid + Ammonia (R02540, EC 3.5.1.4). Catalysed by amidase: OZ911_13355, OZ911_14100, OZ911_15225.
L-Phenylalanine => 2-Phenylacetamide. L-Phenylalanine + Oxygen <=> 2-Phenylacetamide + CO2 (R00698, EC 1.11.1.21). Catalysed by catalase-peroxidase: katG (OZ911_16920).
L-Phenylalanine => Phenethylamine. L-Phenylalanine <=> Phenethylamine + CO2 (R00699, EC 4.1.1.28). Catalysed by aromatic-L-amino-acid/L-tryptophan decarboxylase: OZ911_10430.
Phenethylamine <=> Phenylacetaldehyde. Phenethylamine + Oxygen + H2O <=> Phenylacetaldehyde + Ammonia + Hydrogen peroxide (R02613, EC 1.4.3.4). Catalysed by monoamine oxidase: OZ911_17745, OZ911_26570.
L-Phenylalanine => L-Tyrosine. Tetrahydrobiopterin + L-Phenylalanine + Oxygen <=> Dihydrobiopterin + L-Tyrosine + H2O (R01795, EC 1.14.16.1). Catalysed by phenylalanine-4-hydroxylase: phhA (OZ911_21215).

This pathway is Phenylalanine metabolism - Pseudomonas fortuita.
KEGG pathway pfou00360
Class: Metabolism > Amino acid metabolism
